A KEGG organism pathway
Organism: Methanosarcina sp. WH1 (Prokaryotes > Archaea > Methanobacteriota > Methanosarcina)
Derived from the reference map by orthology, which does not show that the pathway is active here.

Reactions:
- Benzoyl phosphate => Benzoate. Benzoyl phosphate + H2O <=> Benzoate + Orthophosphate (R01421, EC 3.6.1.7). Catalysed by acylphosphatase: MSWH1_1518.
- Phenol => 4-Hydroxybenzoate. 4-Hydroxybenzoate <=> Phenol + CO2 (R01238, EC 4.1.1.61). Catalysed by flavin prenyltransferase: MSWH1_0461.

The pathway described above: Aminobenzoate degradation - Methanosarcina sp. WH1
KEGG pathway mef00627
Class: Metabolism > Xenobiotics biodegradation and metabolism
